L-ascorbate biosynthesis I (L-galactose pathway)

Organism: Prunus avium
Source: SweetcherryCyc enzyme list, placed on PMN pathways by enzyme name (computationally predicted pathway/genome database)

Identifier: PWY-882
Synonyms: vitamin C biosynthesis; ascorbic acid biosynthesis; L-ascorbic acid biosynthesis I; Smirnoff-Wheeler pathway
Pathway class: Ascorbate Biosynthesis
Evidence in the reference record: computational

Summary (from the reference record of this pathway):
Ascorbate (vitamin C) is an important antioxidant and an enzyme cofactor. Higher plants and higher animals (but not humans) can synthesize ascorbate. Plants provide the major dietary vitamin C source for humans. The plant ascorbate biosynthesis pathways have only been recently proposed. They differ from what was found in mammals. About the different routes of ascorbate biosynthesis in plants: The existence of alternative routes in plants and the contribution of each route to ascorbate biosynthesis in vivo have been under debate. Wheeler et al originally proposed a so called linear L-galactose pathway (depicted here) that will require PMI (phosphomannose isomerase), PMM (phosphomannomutase) and VTC1 (GDP-D-mannose pyrophosphorylase) among the others [PMID 9620799]. The failure of detecting PMI activity in many plants in the past has prompted the search for alternative routes and the subsequent proposal of the L-gulose pathway (see L-ascorbate biosynthesis II (plants, L-gulose pathway)) [PMID 12954627], VTC2 cycle (see VTC2 cycle) [PMID 17485667], and extended VTC2 cycle (see extended VTC2 cycle) [PMID 17950389]. However, the recent detection of PMI activity in Arabidopsis, the lower ascorbate contents observed in a PMI silencing line of tobacco, and conversely the higher ascorbate contents obtained in a PMI over-expressing line, and the lower ascorbate levels in the Arabidopsis VTC1 mutants all argue in favor of the linear L-galactose pathway (reviewed in [PMID 18824398]). Another controversial is on VTC2/VTC5. Two activities of VTC2 have been reported, GDP-L-galactose phosphorylase and GDP-L-galactose: hexose-1-P guanylyltransferase. One study suggested the major activity of VTC2 being the guanylyltransferase activity [PMID 17485667], whereas another study suggested phosphorylase being the major activity of VTC2 [PMID 17462988]. The guanylyltransferase activity is critical for the VTC2 cycle and the extended VTC2 cycle. Nonetheless, both activities lead to the formation of L-galactose-1-P, an intermediate in the L-galactose pathway. Arabidopsis double mutants of VTC2/VTC5 are seedling lethal, which can be rescued by supplementation with L-galactose [PMID 17877701]. It demonstrates that the L-galactose pathway is a critical source of ascorbate, at least in Arabidopsis. The extended VTC2 cycle, includes an extra yet unidentified enzyme in comparison with the VTC2 cycle. The putative GDP-D-mannose 2"-epimerase catalyzes the reversible conversion of GDP-D-glucose to GDP-D-mannose. GDP-D-glucose, that can be formed by VTC2, strongly inhibits the GDP-D-mannose 3",5"-epimerase, another enzyme in the VTC2 cycle. Thus, the conversion of the "toxic" GDP-D-glucose by the extended VTC2 cycle puts the pathway in favor over the original VTC2 cycle (reviewed in [PMID 17950389]). In addition, the extended VTC2 cycle can make direct use of D-glucose-1-P which is derived from photosynthesis. The intermediate GDP-sugars in ascorbate biosynthesis are also substrates for cell wall polysaccharides and protein glycosylation. Regulation of ascorbate biosynthesis: Ascorabte biosynthesis is regulated at multiple levels (reviewed in [PMID 18824398]). Jasmonates, which have been shown to increase ascorbate levels in Arabidopsis, were found to induce expression of several genes in the ascorbate biosynthesis pathway, including VTC1, GME (GDP-D-mannose 3",5"-epimerase), and VTC2/VTC5. In addition, VTC2/VTC5, VTC4 (L-galactose-1-P phosphatase), and L-galactono-1,4-lactone dehydrogenase which catalyzes the last step of the L-galactose pathway, were shown regulated by light. The enzyme activity of GME was found under feedback inhibition. Feedback inhibition of VTC2, not at the enzyme activity level, were indicated at the transcriptional level. Experiments with Arabidopsis cell suspension culture indicate that the rate limiting step in ascorbate biosynthesis occurs between D-mannose and L-galactose [PMID 10517845, 16413588]. GME possibly catalyzes the rate limiting step in this pathway [PMID 16413588].

Steps:
1. β-D-fructofuranose 6-phosphate <=> D-mannopyranose 6-phosphate (EC 5.3.1.8; MANNPISOM-RXN)
   enzyme: mannose-6-phosphate isomerase, encoded by PAV_SC0001051.1_G260.1.MK, PAV_SC0001488.1_G210.1.MK
2. D-mannopyranose 6-phosphate => α-D-mannose 1-phosphate (EC 5.4.2.8; PHOSMANMUT-RXN)
   enzyme: phosphomannomutase, encoded by PAV_SC0000675.1_G390.1.MK, PAV_SC0000084.1_G410.1.MK, PAV_SC0000863.1_G140.1.MK, PAV_SC0000221.1_G250.1.MK
3. H+ + α-D-mannose 1-phosphate + GTP => GDP-α-D-mannose + diphosphate (EC 2.7.7.13; 2.7.7.13-RXN)
   enzyme: mannose-1-phosphate guanylyltransferase, encoded by PAV_SC0001309.1_G230.1.MK, PAV_SC0000554.1_G310.1.MK, PAV_SC0000009.1_G1250.1.MK
4. GDP-α-D-mannose <=> GDP-β-L-galactose (EC 5.1.3.18; RXN-1882)
   enzyme: GDP-D-mannose:GDP-L-gulose epimerase, encoded by PAV_SC0000775.1_G020.1.MK, PAV_SC0000775.1_G040.1.MK
5. GDP-β-L-galactose + phosphate => H+ + GDP + β-L-galactose 1-phosphate (EC 2.7.7.69; RXNQT-4141)
   enzyme: GDP-L-galactose phosphorylase, encoded by PAV_SC0000326.1_G110.1.MK, PAV_SC0000481.1_G010.1.MK
6. β-L-galactose 1-phosphate + H2O => L-galactopyranose + phosphate (EC 3.1.3.93; RXNQT-4142)
   enzyme: L-galactose 1-phosphate phosphatase, encoded by PAV_SC0001518.1_G170.1.MK, PAV_SC0002233.1_G170.1.MK
7. L-galactopyranose + NAD+ => H+ + L-galactono-1,4-lactone + NADH (EC 1.1.1.316; RXN-1884)
   enzyme: L-galactose dehydrogenase, encoded by PAV_SC0000568.1_G340.1.MK
8. 2 oxidized c-type cytochrome + L-galactono-1,4-lactone => L-ascorbate + 2 reduced c-type cytochrome + 3 H+ (EC 1.3.2.3; GALACTONOLACTONE-DEHYDROGENASE-RXN)
   enzyme: L-galactono-1,4-lactone dehydrogenase, encoded by PAV_SC0001869.1_G120.1.MK

Genes (17): PAV_SC0001051.1_G260.1.MK, PAV_SC0001488.1_G210.1.MK, PMM, PAV_SC0000084.1_G410.1.MK, PAV_SC0000863.1_G140.1.MK, PAV_SC0000221.1_G250.1.MK, PAV_SC0001309.1_G230.1.MK, CYT1, PAV_SC0000009.1_G1250.1.MK, PAV_SC0000775.1_G020.1.MK, PAV_SC0000775.1_G040.1.MK, VTC5, PAV_SC0000481.1_G010.1.MK, IMPL2, PAV_SC0002233.1_G170.1.MK, PAV_SC0000568.1_G340.1.MK, GLDH
